Organism: Bartonella clarridgeiae 73. Proteins placed by automatic annotation (unreviewed entries).

Other members. Genes: lspA (BARCL_0010, E6YFQ3)

Pathway: lipoprotein biosynthesis (signal peptide cleavage) (protein modification) in Bartonella clarridgeiae 73.
